Pathway: Fatty acid degradation - Neurospora crassa
KEGG pathway ncr00071
Organism: Neurospora crassa (Eukaryotes > Fungi > Ascomycetes > Sordariomycetes)
Projected from a reference pathway through KEGG orthologs, so not all of it need apply to this organism.
Class: Metabolism > Lipid metabolism

## beta-Oxidation (module M00087, partly present)
1) Palmitoyl-CoA => trans-Hexadec-2-enoyl-CoA. Palmitoyl-CoA + FAD <=> trans-Hexadec-2-enoyl-CoA + FADH2 (R01279, EC 1.3.8.7). Catalysed by acyl-CoA dehydrogenase: acd-3 (NCU01181), NCU09885.
2) trans-Hexadec-2-enoyl-CoA <=> (S)-3-Hydroxyhexadecanoyl-CoA. (S)-3-Hydroxyhexadecanoyl-CoA <=> trans-Hexadec-2-enoyl-CoA + H2O (R04738, EC 4.2.1.17). Catalysed by enoyl-CoA hydratase: NCU06448.
3) (S)-3-Hydroxyhexadecanoyl-CoA <=> 3-Oxopalmitoyl-CoA. Reaction R04737. No gene is listed for this step.
4) 3-Oxopalmitoyl-CoA <=> Tetradecanoyl-CoA + Acetyl-CoA. Tetradecanoyl-CoA + Acetyl-CoA <=> CoA + 3-Oxopalmitoyl-CoA (R03991, EC 2.3.1.16). Catalysed by acetyl-CoA acyltransferase 1: NCU04796, NCU05558, NCU09646.
5) Tetradecanoyl-CoA => trans-Tetradec-2-enoyl-CoA. Tetradecanoyl-CoA + FAD <=> trans-Tetradec-2-enoyl-CoA + FADH2 (R03990, EC 1.3.8.7). Catalysed by acyl-CoA dehydrogenase: acd-3, NCU09885.
6) trans-Tetradec-2-enoyl-CoA <=> (S)-3-Hydroxytetradecanoyl-CoA. (S)-3-Hydroxytetradecanoyl-CoA <=> trans-Tetradec-2-enoyl-CoA + H2O (R04740, EC 4.2.1.17). Catalysed by enoyl-CoA hydratase: NCU06448.
7) (S)-3-Hydroxytetradecanoyl-CoA <=> 3-Oxotetradecanoyl-CoA. Reaction R04739. No gene is listed for this step.
8) 3-Oxotetradecanoyl-CoA <=> Lauroyl-CoA + Acetyl-CoA. Lauroyl-CoA + Acetyl-CoA <=> CoA + 3-Oxotetradecanoyl-CoA (R03858, EC 2.3.1.16). Catalysed by acetyl-CoA acyltransferase 1: NCU04796, NCU05558, NCU09646.
9) Lauroyl-CoA => 2-trans-Dodecenoyl-CoA. Lauroyl-CoA + FAD <=> 2-trans-Dodecenoyl-CoA + FADH2 (R03857, EC 1.3.8.7). Catalysed by acyl-CoA dehydrogenase: acd-3, NCU09885.
10) 2-trans-Dodecenoyl-CoA <=> (S)-3-Hydroxydodecanoyl-CoA. (S)-3-Hydroxydodecanoyl-CoA <=> 2-trans-Dodecenoyl-CoA + H2O (R04170, EC 4.2.1.17). Catalysed by enoyl-CoA hydratase: NCU06448.
11) (S)-3-Hydroxydodecanoyl-CoA <=> 3-Oxododecanoyl-CoA. Reaction R04741. No gene is listed for this step.
12) 3-Oxododecanoyl-CoA <=> Decanoyl-CoA + Acetyl-CoA. Decanoyl-CoA + Acetyl-CoA <=> CoA + 3-Oxododecanoyl-CoA (R04742, EC 2.3.1.16). Catalysed by acetyl-CoA acyltransferase 1: NCU04796, NCU05558, NCU09646.
13) Decanoyl-CoA => trans-Dec-2-enoyl-CoA. Decanoyl-CoA + FAD <=> trans-Dec-2-enoyl-CoA + FADH2 (R04754, EC 1.3.8.7). Catalysed by acyl-CoA dehydrogenase: acd-3, NCU09885.
14) trans-Dec-2-enoyl-CoA <=> (S)-Hydroxydecanoyl-CoA. (S)-Hydroxydecanoyl-CoA <=> trans-Dec-2-enoyl-CoA + H2O (R04744, EC 4.2.1.17). Catalysed by enoyl-CoA hydratase: NCU06448.
15) (S)-Hydroxydecanoyl-CoA <=> 3-Oxodecanoyl-CoA. Reaction R04743. No gene is listed for this step.
16) 3-Oxodecanoyl-CoA <=> Octanoyl-CoA + Acetyl-CoA. Octanoyl-CoA + Acetyl-CoA <=> CoA + 3-Oxodecanoyl-CoA (R03778, EC 2.3.1.16). Catalysed by acetyl-CoA acyltransferase 1: NCU04796, NCU05558, NCU09646.
17) Octanoyl-CoA => trans-Oct-2-enoyl-CoA. Octanoyl-CoA + FAD <=> trans-Oct-2-enoyl-CoA + FADH2 (R03777, EC 1.3.8.7). Catalysed by acyl-CoA dehydrogenase: acd-3, NCU09885.
18) trans-Oct-2-enoyl-CoA <=> (S)-3-Hydroxyoctanoyl-CoA. (S)-3-Hydroxyoctanoyl-CoA <=> trans-Oct-2-enoyl-CoA + H2O (R04746, EC 4.2.1.17). Catalysed by enoyl-CoA hydratase: NCU06448.
19) (S)-3-Hydroxyoctanoyl-CoA <=> 3-Oxooctanoyl-CoA. Reaction R04745. No gene is listed for this step.
20) 3-Oxooctanoyl-CoA <=> Hexanoyl-CoA + Acetyl-CoA. Hexanoyl-CoA + Acetyl-CoA <=> CoA + 3-Oxooctanoyl-CoA (R04747, EC 2.3.1.16). Catalysed by acetyl-CoA acyltransferase 1: NCU04796, NCU05558, NCU09646.
21) Hexanoyl-CoA => trans-Hex-2-enoyl-CoA. Hexanoyl-CoA + FAD <=> trans-Hex-2-enoyl-CoA + FADH2 (R04751, EC 1.3.8.5, 1.3.8.7). Catalysed by acyl-CoA dehydrogenase: acd-3, NCU09885; short-chain 2-methylacyl-CoA dehydrogenase: NCU06543.
22) trans-Hex-2-enoyl-CoA <=> (S)-Hydroxyhexanoyl-CoA. (S)-Hydroxyhexanoyl-CoA <=> trans-Hex-2-enoyl-CoA + H2O (R04749, EC 4.2.1.17). Catalysed by enoyl-CoA hydratase: NCU06448.
23) (S)-Hydroxyhexanoyl-CoA <=> 3-Oxohexanoyl-CoA. Reaction R04748. No gene is listed for this step.
24) 3-Oxohexanoyl-CoA <=> Butanoyl-CoA + Acetyl-CoA. Acetyl-CoA + Butanoyl-CoA <=> CoA + 3-Oxohexanoyl-CoA (R01177, EC 2.3.1.16, 2.3.1.9). Catalysed by acetyl-CoA C-acetyltransferase: NCU02571, NCU09732; acetyl-CoA acyltransferase 1: NCU04796, NCU05558, NCU09646.
25) Butanoyl-CoA => Crotonoyl-CoA. Butanoyl-CoA + FAD <=> FADH2 + Crotonoyl-CoA (R01175, EC 1.3.8.7). Catalysed by acyl-CoA dehydrogenase: acd-3, NCU09885; short-chain 2-methylacyl-CoA dehydrogenase: NCU06543.
26) Crotonoyl-CoA <=> (S)-3-Hydroxybutanoyl-CoA. (S)-3-Hydroxybutanoyl-CoA <=> Crotonoyl-CoA + H2O (R03026, EC 4.2.1.17). Catalysed by enoyl-CoA hydratase: NCU06448.
27) (S)-3-Hydroxybutanoyl-CoA <=> Acetoacetyl-CoA. Reaction R01975. No gene is listed for this step.
28) Acetoacetyl-CoA <=> Acetyl-CoA. 2 Acetyl-CoA <=> CoA + Acetoacetyl-CoA (R00238, EC 2.3.1.16, 2.3.1.9). Catalysed by acetyl-CoA C-acetyltransferase: NCU02571, NCU09732; acetyl-CoA acyltransferase 1: NCU04796, NCU05558, NCU09646.

## Further reactions
* Hexadecanoic acid <=> Palmitoyl-CoA. ATP + Hexadecanoic acid + CoA <=> AMP + Palmitoyl-CoA + Diphosphate (R01280, EC 6.2.1.3). Catalysed by long-chain-fatty-acid---CoA ligase: NCU01654, NCU03929, NCU04380.
* Glutaryl-CoA => Crotonoyl-CoA. Glutaryl-CoA + FAD <=> FADH2 + Crotonoyl-CoA + CO2 (R02487, EC 1.3.8.6). Catalysed by glutaryl-CoA dehydrogenase: NCU02291.
* cis,cis-3,6-Dodecadienoyl-CoA <=> trans,cis-Lauro-2,6-dienoyl-CoA (R04756, EC 5.3.3.8). Catalysed by Delta3-Delta2-enoyl-CoA isomerase: NCU00299.
* Primary alcohol <=> Aldehyde. Primary alcohol + NAD+ <=> Aldehyde + NADH + H+ (R00623, EC 1.1.1.1). Catalysed by S-(hydroxymethyl)glutathione dehydrogenase / alcohol dehydrogenase: NCU06652; alcohol dehydrogenase, propanol-preferring: adh-1 (NCU01754), NCU02476.
* Aldehyde <=> Fatty acid. Aldehyde + NAD+ + H2O <=> Fatty acid + NADH + H+ (R00631, EC 1.2.1.3). Catalysed by aldehyde dehydrogenase (NAD+): NCU00378, NCU03415, NCU07053.
* Fatty acid => alpha-Hydroxy fatty acid. [Reduced NADPH---hemoprotein reductase] + Fatty acid + Oxygen <=> alpha-Hydroxy fatty acid + [Oxidized NADPH---hemoprotein reductase] + H2O (R04121, EC 1.14.14.1). Catalysed by cytochrome P450 / NADPH-cytochrome P450 reductase: NCU05185.

## Modules complete in this genome
* beta-Oxidation, acyl-CoA synthesis (M00086)
